One subsystem of Gut microbiome atlas model msp_0914, a genome-scale metabolic model of unclassified Ruminococcaceae (metagenomic species pangenome msp_0914): 14 reactions.
The model file names no subsystems; reactions are grouped by the subsystem or pathway that their identifiers have in BiGG, VMH, KEGG or MetaCyc, so a group may be only a fragment of its pathway.

1. ATP:L-aspartate 4-phosphotransferase, EC 2.7.2.4
   ATP + L-Aspartate + H+ <-> ADP + 4-Phospho-L-aspartate  (cytosol)

2. L-Aspartate-4-semialdehyde:NADP+ oxidoreductase (phosphorylating), EC 1.2.1.11
   NADP + Phosphate + L-Aspartate4-semialdehyde <-> NADPH + 4-Phospho-L-aspartate  (cytosol)

3. Sarcosine:oxygen oxidoreductase (demethylating), EC 1.5.3.1
   H2O + O2 + Sarcosine -> H2O2 + Glycine + Formaldehyde  (cytosol)

4. Glycine:2-oxoglutarate aminotransferase, EC 2.6.1.4
   2-Oxoglutarate + Glycine <-> L-Glutamate + Glyoxalate  (cytosol)

5. 3-Phosphoserine:2-oxoglutarate aminotransferase, EC 2.6.1.52
   2-Oxoglutarate + phosphoserine <-> L-Glutamate + 3-Phosphonooxypyruvate  (cytosol)

6. L-2,4-diaminobutyrate:2-oxoglutarate 4-aminotransferase, EC 2.6.1.76
   L-Glutamate + L-Aspartate4-semialdehyde <-> 2-Oxoglutarate + L-2,4-Diaminobutyrate  (cytosol)

7. L-2,4-diaminobutanoate carboxy-lyase, EC 4.1.1.86
   H+ + L-2,4-Diaminobutyrate -> CO2 + 1,3-Propanediamine  (cytosol)

8. 3-Phospho-D-glycerate:NAD+ 2-oxidoreductase, EC 1.1.1.95
   NADH + H+ + 3-Phosphonooxypyruvate -> NAD + 3-Phosphoglycerate  (cytosol)

9. 5,10-Methylenetetrahydrofolate:glycine hydroxymethyltransferase, EC 2.1.2.1
   H2O + Glycine + 5-10-Methylenetetrahydrofolate <-> L-Serine + Tetrahydrofolate  (cytosol)

10. L-serine ammonia-lyase, EC 4.2.1.13, 4.3.1.15, 4.3.1.17, 4.3.1.19
   L-Serine -> NH3 + Pyruvate  (cytosol)

11. L-Cystathionine Lysteine-lyase (deaminating), EC 4.4.1.1
   H2O + Cystathionine <-> NH3 + L-Cysteine + 2-Oxobutyrate  (cytosol)

12. L-Threonine:NAD+ oxidoreductase, EC 1.1.1.103
   NADH + H+ + L-2-Amino-acetoacetate -> NAD + L-Threonine  (cytosol)

13. ATP:L-homoserine O-phosphotransferase, EC 2.7.1.39
   ATP + L-Homoserine -> ADP + O-Phospho-L-homoserine  (cytosol)

14. O-Phospho-L-homoserine phospho-lyase (adding water), EC 4.2.3.1, 4.2.99.2
   H2O + O-Phospho-L-homoserine -> Phosphate + H+ + L-Threonine  (cytosol)

Subsystem: Glycine, serine and threonine metabolism